Fatty acid biosynthesis in Nocardioides luteus

Class: Lipid metabolism. Proteins placed by automatic annotation (unreviewed entries).

Member: beta-ketoacyl-[acyl-carrier-protein] synthase III (EC 2.3.1.180). Genes: fabH (UG56_023295, A0A1J4MY78)
  malonyl-[ACP] + acetyl-CoA + H(+) = 3-oxobutanoyl-[ACP] + CO2 + CoA [RHEA:12080]
Member: beta-ketoacyl-[acyl-carrier-protein] synthase I (EC 2.3.1.41); beta-ketoacyl-[acyl-carrier-protein] synthase II (EC 2.3.1.179). Genes: UG56_023285 (A0A1J4MY72)
  a fatty acyl-[ACP] + malonyl-[ACP] + H(+) = a 3-oxoacyl-[ACP] + holo-[ACP] + CO2 [RHEA:22836]
  (9Z)-hexadecenoyl-[ACP] + malonyl-[ACP] + H(+) = 3-oxo-(11Z)-octadecenoyl-[ACP] + holo-[ACP] + CO2 [RHEA:55040]
Other members. Genes: acpP (UG56_023290, A0A1J4MY91)
